Organism: Loktanella fryxellensis. Proteins placed by automatic annotation (unreviewed entries).

Sub-pathway: (S)-dihydroorotate from bicarbonate
Step 1 of 3: carbamoyl-phosphate synthase (glutamine-hydrolyzing) (EC 6.3.5.5); glutaminase (EC 3.5.1.2). Genes: carA (SAMN04488003_11619, A0A1H8GEU0)
  hydrogencarbonate + L-glutamine + 2 ATP + H2O = carbamoyl phosphate + L-glutamate + 2 ADP + phosphate + 2 H(+) [RHEA:18633]
  L-glutamine + H2O = L-glutamate + NH4(+) [RHEA:15889]
Step 1 of 3: carbamoyl-phosphate synthase (glutamine-hydrolyzing) (EC 6.3.5.5); carbamoyl-phosphate synthase (ammonia) (EC 6.3.4.16). Genes: carB (SAMN04488003_11182, A0A1H8EU66)
  hydrogencarbonate + L-glutamine + 2 ATP + H2O = carbamoyl phosphate + L-glutamate + 2 ADP + phosphate + 2 H(+) [RHEA:18633]
  hydrogencarbonate + NH4(+) + 2 ATP = carbamoyl phosphate + 2 ADP + phosphate + 2 H(+) [RHEA:18029]
Step 2 of 3: aspartate carbamoyltransferase (EC 2.1.3.2). Genes: pyrB (SAMN04488003_103146, A0A1H8AEX8)
  carbamoyl phosphate + L-aspartate = N-carbamoyl-L-aspartate + phosphate + H(+) [RHEA:20013]
Step 3 of 3: dihydroorotase (EC 3.5.2.3). Genes: pyrC (SAMN04488003_101316, A0A1H7YUQ0)
  (S)-dihydroorotate + H2O = N-carbamoyl-L-aspartate + H(+) [RHEA:24296]

Sub-pathway: orotate from (S)-dihydroorotate (quinone route)
Step 1 of 1: dihydroorotate dehydrogenase (quinone) (EC 1.3.5.2). Genes: SAMN04488003_12158 (A0A1H8HM07)
  (S)-dihydroorotate + a quinone = orotate + a quinol [RHEA:30187]

Sub-pathway: UMP from orotate
Step 1 of 2: orotate phosphoribosyltransferase (EC 2.4.2.10). Genes: pyrE (SAMN04488003_101317, A0A1H7YUT9)
  orotidine 5'-phosphate + diphosphate = orotate + 5-phospho-alpha-D-ribose 1-diphosphate [RHEA:10380]
Step 2 of 2: orotidine-5'-phosphate decarboxylase (EC 4.1.1.23). Genes: pyrF (SAMN04488003_102182, A0A1H7ZY23)
  orotidine 5'-phosphate + H(+) = UMP + CO2 [RHEA:11596]

Pathway: UMP biosynthesis via de novo pathway (pyrimidine metabolism) in Loktanella fryxellensis.
